Organism: Streptantibioticus cattleyicolor NRRL 8057 DSM 46488, genome GCF_000237305.1 (Actinomycetota); 16 of 23 orthologous groups of one pathway present.

- AroG2, 3-deoxy-D-arabino-heptulosonate 7-phosphate (DAHP) synthase (COG3200; EC 2.5.1.54): SCAT_RS13915 (WP_014141995.1, 449 aa), SCAT_RS34180 (WP_014146191.1, 460 aa)
  D-erythrose 4-phosphate + phosphoenolpyruvate + H2O = 7-phospho-2-dehydro-3-deoxy-D-arabino-heptonate + phosphate
- AroB, 3-dehydroquinate synthetase (COG0337; EC 4.2.3.4): SCAT_RS33420 (WP_014146031.1, 361 aa)
  7-phospho-2-dehydro-3-deoxy-D-arabino-heptonate = 3-dehydroquinate + phosphate
- AroQ, 3-dehydroquinate dehydratase (COG0757; EC 4.2.1.10): SCAT_RS33425 (WP_014146032.1, 146 aa)
  3-dehydroquinate = 3-dehydroshikimate + H2O
- AroE, Shikimate 5-dehydrogenase (COG0169; EC 1.1.1.25): SCAT_RS33405 (WP_014146028.1, 285 aa)
  shikimate + NADP(+) = 3-dehydroshikimate + NADPH + H(+)
- AroK, Shikimate kinase (COG0703; EC 2.7.1.71): SCAT_RS33415 (WP_014146030.1, 194 aa)
  shikimate + ATP = 3-phosphoshikimate + ADP + H(+)
- AroA, 5-enolpyruvylshikimate-3-phosphate synthase (COG0128; EC 2.5.1.19): SCAT_RS27435 (WP_014144790.1, 447 aa), SCAT_RS29815 (WP_014145284.1, 414 aa)
  3-phosphoshikimate + phosphoenolpyruvate = 5-O-(1-carboxyvinyl)-3-phosphoshikimate + phosphate
- AroC, Chorismate synthase (COG0082; EC 4.2.3.5): SCAT_RS33410 (WP_014146029.1, 394 aa)
  5-O-(1-carboxyvinyl)-3-phosphoshikimate = chorismate + phosphate
- PheA, Chorismate mutase (COG1605; EC 5.4.99.5): SCAT_RS11615 (WP_014141526.1, 201 aa), SCAT_RS16850 (WP_014142621.1, 116 aa), SCAT_RS25545 (WP_014144397.1, 97 aa)
  chorismate = prephenate
- PheA2, Prephenate dehydratase (COG0077; EC 4.2.1.51): SCAT_RS20775 (WP_014143434.1, 224 aa), SCAT_RS22335 (WP_014143755.1, 310 aa)
  prephenate + H(+) = 3-phenylpyruvate + CO2 + H2O
- TyrA, Prephenate dehydrogenase (COG0287; EC 1.3.1.12): SCAT_RS12590 (WP_014141729.1, 361 aa)
  prephenate + NAD(+) = 3-(4-hydroxyphenyl)pyruvate + CO2 + NADH
- TrpE, Anthranilate/para-aminobenzoate synthases component I (COG0147): SCAT_RS13565 (WP_014141922.1, 506 aa), SCAT_RS13960 (WP_173405682.1, 639 aa), SCAT_RS14960 (WP_014142220.1, 716 aa), SCAT_RS34185 (WP_041824979.1, 707 aa)
- PabA, Anthranilate/para-aminobenzoate synthase component II (glutamine amidotransferase) (COG0512): SCAT_RS13960 (WP_173405682.1, 639 aa), SCAT_RS14960 (WP_014142220.1, 716 aa), SCAT_RS22695 (WP_014143827.1, 212 aa), SCAT_RS34185 (WP_041824979.1, 707 aa)
- TrpD, Anthranilate phosphoribosyltransferase glycosyltransferase domain (COG0547; EC 2.4.2.18): SCAT_RS14085 (WP_014142029.1, 354 aa)
  N-(5-phospho-beta-D-ribosyl)anthranilate + diphosphate = 5-phospho-alpha-D-ribose 1-diphosphate + anthranilate
- TrpC, Indole-3-glycerol phosphate synthase (COG0134; EC 4.1.1.48): SCAT_RS13540 (WP_014141917.1, 269 aa)
  1-(2-carboxyphenylamino)-1-deoxy-D-ribulose 5-phosphate + H(+) = (1S,2R)-1-C-(indol-3-yl)glycerol 3-phosphate + CO2 + H2O
- TrpA, Tryptophan synthase alpha chain (COG0159; EC 4.2.1.20): SCAT_RS13525 (WP_014141914.1, 275 aa)
  (1S,2R)-1-C-(indol-3-yl)glycerol 3-phosphate + L-serine = D-glyceraldehyde 3-phosphate + L-tryptophan + H2O
- TrpB, Tryptophan synthase beta chain (COG0133; EC 4.2.1.20): SCAT_RS13530 (WP_014141915.1, 412 aa)
  (1S,2R)-1-C-(indol-3-yl)glycerol 3-phosphate + L-serine = D-glyceraldehyde 3-phosphate + L-tryptophan + H2O
Not found in this genome: AroGA (COG2876), AroG1 (COG0722), AroD (COG0710), AroK2 (COG1685), AroH (COG4401), TrpF (COG0135), TrpB2 (COG1350)

Pathway or system: Aromatic amino acid biosynthesis.
